Organism: Asparagus officinalis
Source: MapMan bin assignment (PLAZA 5.0)

Subgroup 1 (2):
evm.TU.AsparagusV1_02.260.V1.1, evm.TU.AsparagusV1_03.2229.V1.1

Subgroup 2 (3):
evm.TU.AsparagusV1_03.844.V1.1, evm.TU.AsparagusV1_06.277.V1.1, evm.TU.AsparagusV1_07.3970.V1.1

Subgroup 3 (1):
evm.TU.AsparagusV1_03.404.V1.1

MapMan bin: Cellular respiration > oxidative phosphorylation > alternative NAD(P)H dehydrogenase activities > type-II NAD(P)H dehydrogenase activities
Identifier: 2.4.2.1
Parent bin: Cellular respiration > oxidative phosphorylation > alternative NAD(P)H dehydrogenase activities
Child terms with annotated genes: Cellular respiration > oxidative phosphorylation > alternative NAD(P)H dehydrogenase activities > type-II NAD(P)H dehydrogenase activities > NAD(P)H dehydrogenase (NDA) (2); Cellular respiration > oxidative phosphorylation > alternative NAD(P)H dehydrogenase activities > type-II NAD(P)H dehydrogenase activities > NAD(P)H dehydrogenase (NDB) (3); Cellular respiration > oxidative phosphorylation > alternative NAD(P)H dehydrogenase activities > type-II NAD(P)H dehydrogenase activities > NAD(P)H dehydrogenase (NDC) (1)
